L-tryptophan degradation via kynurenine pathway in Pseudarthrobacter siccitolerans

Class: Amino-acid degradation. Proteins placed by automatic annotation (unreviewed entries).

Sub-pathway: L-kynurenine from L-tryptophan
Step 1 of 2: tryptophan 2,3-dioxygenase (EC 1.13.11.11). Genes: kynA (ARTSIC4J27_2761, A0A024H438)
  L-tryptophan + O2 = N-formyl-L-kynurenine [RHEA:24536]
